Other glycan degradation - Microlunatus sp. Gsoil 973
KEGG pathway micg00511
Organism: Microlunatus sp. Gsoil 973 (Prokaryotes > Bacteria > Actinomycetota > Microlunatus)
The steps and any description are KEGG's general ones. This genome's genes are matched to them by orthology.
Class: Metabolism > Glycan biosynthesis and metabolism

[Genes]
- GJV80_12945: DUF4981 domain-containing protein [K01190; EC 3.2.1.23]
- GJV80_17575: beta-galactosidase [K01190; EC 3.2.1.23]
- GJV80_11570: family 20 glycosylhydrolase [K12373; EC 3.2.1.52]
- GJV80_20980: family 20 glycosylhydrolase [K12373; EC 3.2.1.52]
- GJV80_09055: alpha-mannosidase [K01191; EC 3.2.1.24]
- GJV80_20975: alpha-mannosidase [K01191; EC 3.2.1.24]
- GJV80_15965: hypothetical protein [K01192; EC 3.2.1.25]
- GJV80_06805: alpha-L-fucosidase [K01206; EC 3.2.1.51]
- GJV80_09430: alpha-L-fucosidase [K01206; EC 3.2.1.51]
- GJV80_12310: alpha-L-fucosidase [K01206; EC 3.2.1.51]
- GJV80_09065: glycoside hydrolase family 95 protein [K15923; EC 3.2.1.51]
